Organism: Punica granatum
Source: MapMan bin assignment (PLAZA 5.0)

S-enantiomer (3):
PGR042G1334, PGR083G1008, PGR119G1393

R-enantiomer (3):
PGR031G2396 PGR042G2018 PGR083G1294

MapMan bin: Redox homeostasis > thiol-based redox regulation > methionine sulfoxide reductase activities
Identifier: 10.4.4
Parent bin: Redox homeostasis > thiol-based redox regulation
Child terms with annotated genes: Redox homeostasis > thiol-based redox regulation > methionine sulfoxide reductase activities > methionine S-enantiomer sulfoxide reductase (MsrA) (3); Redox homeostasis > thiol-based redox regulation > methionine sulfoxide reductase activities > methionine R-enantiomer sulfoxide reductase (MsrB) (3)
